PWY-8279 in Desmarestia herbacea
Subsystem of 16bestgem Desmarestia herbacea MALE, a genome-scale metabolic model of Desmarestia herbacea. It holds 28 reactions and 35 genes.

1. acetoacetyl-[acyl-carrier protein] reductase
   an acetoacetyl-[acp] + NADPH + H+ → a (3R)-3-hydroxybutanoyl-[acp] + NADP+  (cytosol)
   Genes: (D_herbacea_M_contig18_4248_1) or (D_herbacea_M_contig182_4306_1) or (D_herbacea_M_contig525_12293_1) or (D_herbacea_M_contig5_11860_1) or (D_herbacea_M_contig16_3297_1) or (D_herbacea_M_contig18_4248_1 and D_herbacea_M_contig16_3297_1) or (D_herbacea_M_contig153_3052_1) or (D_herbacea_M_contig507_12049_1 and D_herbacea_M_contig117_1360_1 and D_herbacea_M_contig177_4087_1) or (D_herbacea_M_contig115_1267_1)

2. (3R)-3-hydroxybutanoyl-[acyl-carrier-protein] hydratase
   a (3R)-3-hydroxybutanoyl-[acp] → H2O + a (2E)-but-2-enoyl-[acp]  (cytosol)
   Genes: D_herbacea_M_contig267_7209_1

3. crotonyl-[acyl-carrier protein] reductase (NADP)
   a (2E)-but-2-enoyl-[acp] + NADPH + H+ → NADP+ + a butanoyl-[acp]  (cytosol)
   Genes: (D_herbacea_M_contig78_14781_1) or (D_herbacea_M_contig107_711_1)

4. 3-oxo-hexanoyl-[acyl-carrier protein] synthase
   a butanoyl-[acp] + a malonyl-[acp] + H+ → a 3-oxohexanoyl-[acp] + CO2 + a soluble [acyl-carrier protein]  (cytosol)
   Genes: (D_herbacea_M_contig328_8777_1) or (D_herbacea_M_contig27_7374_1) or (D_herbacea_M_contig27_7293_1) or (D_herbacea_M_contig279_7556_1 and D_herbacea_M_contig279_7557_1 and D_herbacea_M_contig19_4463_1) or (D_herbacea_M_contig328_8777_1 and D_herbacea_M_contig27_7293_1 and D_herbacea_M_contig27_7374_1) or (D_herbacea_M_contig328_8777_1 and D_herbacea_M_contig27_7293_1) or (D_herbacea_M_contig273_7425_1) or (D_herbacea_M_contig7_14169_1) or (D_herbacea_M_contig328_8776_1) or (D_herbacea_M_contig335_8939_1)

5. 3-hydroxyhexanoyl-[acyl-carrier protein] reductase
   a 3-oxohexanoyl-[acp] + NADPH + H+ → a (3R)-3-hydroxyhexanoyl-[acp] + NADP+  (cytosol)
   Genes: (D_herbacea_M_contig182_4306_1) or (D_herbacea_M_contig525_12293_1) or (D_herbacea_M_contig16_3297_1) or (D_herbacea_M_contig18_4248_1) or (D_herbacea_M_contig5_11860_1) or (D_herbacea_M_contig18_4248_1 and D_herbacea_M_contig16_3297_1) or (D_herbacea_M_contig153_3052_1) or (D_herbacea_M_contig507_12049_1 and D_herbacea_M_contig117_1360_1 and D_herbacea_M_contig177_4087_1) or (D_herbacea_M_contig115_1267_1)

6. (3R)-3-Hydroxybutanoyl-[acyl-carrier-protein] hydro-lyase
   a (3R)-3-hydroxyhexanoyl-[acp] → a (2E)-hex-2-enoyl-[acp] + H2O  (cytosol)
   Genes: D_herbacea_M_contig267_7209_1

7. trans hex-2-enoyl-[acp] reductase
   a (2E)-hex-2-enoyl-[acp] + NADPH + H+ → a hexanoyl-[acp] + NADP+  (cytosol)
   Genes: (D_herbacea_M_contig78_14781_1) or (D_herbacea_M_contig107_711_1)

8. 3-oxo-octanoyl-[acyl-carrier protein] synthase
   a hexanoyl-[acp] + a malonyl-[acp] + H+ → a 3-oxooctanoyl-[acp] + CO2 + a soluble [acyl-carrier protein]  (cytosol)
   Genes: (D_herbacea_M_contig27_7374_1) or (D_herbacea_M_contig328_8777_1) or (D_herbacea_M_contig27_7293_1) or (D_herbacea_M_contig279_7556_1 and D_herbacea_M_contig279_7557_1 and D_herbacea_M_contig19_4463_1) or (D_herbacea_M_contig328_8777_1 and D_herbacea_M_contig27_7293_1 and D_herbacea_M_contig27_7374_1) or (D_herbacea_M_contig328_8777_1 and D_herbacea_M_contig27_7293_1) or (D_herbacea_M_contig273_7425_1) or (D_herbacea_M_contig7_14169_1) or (D_herbacea_M_contig328_8776_1) or (D_herbacea_M_contig335_8939_1)

9. 3-oxo-octanoyl-[acyl-carrier protein] reductase
   a 3-oxooctanoyl-[acp] + NADPH + H+ → a (3R)-3-hydroxyoctanoyl-[acp] + NADP+  (cytosol)
   Genes: (D_herbacea_M_contig525_12293_1) or (D_herbacea_M_contig5_11860_1) or (D_herbacea_M_contig18_4248_1) or (D_herbacea_M_contig16_3297_1) or (D_herbacea_M_contig182_4306_1) or (D_herbacea_M_contig18_4248_1 and D_herbacea_M_contig16_3297_1) or (D_herbacea_M_contig153_3052_1) or (D_herbacea_M_contig507_12049_1 and D_herbacea_M_contig117_1360_1 and D_herbacea_M_contig177_4087_1) or (D_herbacea_M_contig115_1267_1)

10. (3R)-3-hydroxyoctanoyl-[acyl-carrier protein] hydro-lyase (oct-2-enoyl-[acyl-carrier protein]-forming)
   a (3R)-3-hydroxyoctanoyl-[acp] → a (2E)-oct-2-enoyl-[acp] + H2O  (cytosol)
   Genes: D_herbacea_M_contig267_7209_1

11. trans oct-2-enoyl-[acyl-carrier protein] reductase
   a (2E)-oct-2-enoyl-[acp] + NADPH + H+ → an octanoyl-[acp] + NADP+  (cytosol)
   Genes: (D_herbacea_M_contig78_14781_1) or (D_herbacea_M_contig107_711_1)

12. 3-oxo-decanoyl-[acyl-carrier protein] synthase
   an octanoyl-[acp] + a malonyl-[acp] + H+ → a 3-oxodecanoyl-[acp] + CO2 + a soluble [acyl-carrier protein]  (cytosol)
   Genes: (D_herbacea_M_contig27_7374_1) or (D_herbacea_M_contig328_8777_1) or (D_herbacea_M_contig27_7293_1) or (D_herbacea_M_contig328_8777_1 and D_herbacea_M_contig27_7293_1) or (D_herbacea_M_contig273_7425_1)

13. 3-oxo-decanoyl-[acyl-carrier protein] reductase
   a 3-oxodecanoyl-[acp] + NADPH + H+ → a (3R)-3-hydroxydecanoyl-[acp] + NADP+  (cytosol)
   Genes: (D_herbacea_M_contig5_11860_1) or (D_herbacea_M_contig18_4248_1) or (D_herbacea_M_contig182_4306_1) or (D_herbacea_M_contig525_12293_1) or (D_herbacea_M_contig16_3297_1) or (D_herbacea_M_contig18_4248_1 and D_herbacea_M_contig16_3297_1) or (D_herbacea_M_contig153_3052_1) or (D_herbacea_M_contig507_12049_1 and D_herbacea_M_contig117_1360_1 and D_herbacea_M_contig177_4087_1) or (D_herbacea_M_contig115_1267_1)

14. (3R)-3-hydroxydecanoyl-[acyl-carrier protein] hydro-lyase
   a (3R)-3-hydroxydecanoyl-[acp] → a (2E)-dec-2-enoyl-[acp] + H2O  (cytosol)
   Genes: D_herbacea_M_contig267_7209_1

15. trans-Δ2-decenoyl-[acp]reductase
   a (2E)-dec-2-enoyl-[acp] + NADPH + H+ → a decanoyl-[acp] + NADP+  (cytosol)
   Genes: (D_herbacea_M_contig78_14781_1) or (D_herbacea_M_contig107_711_1)

16. 3-oxo-dodecanoyl-[acyl-carrier protein] synthase
   a decanoyl-[acp] + a malonyl-[acp] + H+ → a 3-oxododecanoyl-[acp] + CO2 + a soluble [acyl-carrier protein]  (cytosol)
   Genes: (D_herbacea_M_contig27_7293_1) or (D_herbacea_M_contig27_7374_1) or (D_herbacea_M_contig328_8777_1) or (D_herbacea_M_contig328_8777_1 and D_herbacea_M_contig27_7293_1) or (D_herbacea_M_contig273_7425_1)

17. 3-oxo-dodecanoyl-[acyl-carrier protein] reductase
   a 3-oxododecanoyl-[acp] + NADPH + H+ → a (3R)-3-hydroxydodecanoyl-[acp] + NADP+  (cytosol)
   Genes: (D_herbacea_M_contig182_4306_1) or (D_herbacea_M_contig18_4248_1) or (D_herbacea_M_contig5_11860_1) or (D_herbacea_M_contig525_12293_1) or (D_herbacea_M_contig16_3297_1) or (D_herbacea_M_contig18_4248_1 and D_herbacea_M_contig16_3297_1) or (D_herbacea_M_contig507_12049_1 and D_herbacea_M_contig117_1360_1 and D_herbacea_M_contig177_4087_1) or (D_herbacea_M_contig115_1267_1) or (D_herbacea_M_contig153_3052_1)

18. (3R)-3-Hydroxybutanoyl-[acyl-carrier-protein] hydro-lyase
   a (3R)-3-hydroxydodecanoyl-[acp] → a (2E)-dodec-2-enoyl-[acp] + H2O  (cytosol)
   Genes: D_herbacea_M_contig267_7209_1

19. trans dodec-2-enoyl-[acyl-carrier protein] reductase
   a (2E)-dodec-2-enoyl-[acp] + NADPH + H+ → a dodecanoyl-[acp] + NADP+  (cytosol)
   Genes: (D_herbacea_M_contig78_14781_1) or (D_herbacea_M_contig107_711_1)

20. dodecanoyl-[acyl-carrier-protein]:malonyl-[acyl-carrier-protein]
   a dodecanoyl-[acp] + a malonyl-[acp] + H+ → a 3-oxotetradecanoyl-[acp] + CO2 + a soluble [acyl-carrier protein]  (cytosol)
   Genes: (D_herbacea_M_contig27_7374_1) or (D_herbacea_M_contig27_7293_1) or (D_herbacea_M_contig328_8777_1) or (D_herbacea_M_contig328_8777_1 and D_herbacea_M_contig27_7293_1) or (D_herbacea_M_contig273_7425_1)

21. 3-oxo-meristoyl-[acyl-carrier protein] reductase
   a 3-oxotetradecanoyl-[acp] + NADPH + H+ → a (3R)-3-hydroxytetradecanoyl-[acp] + NADP+  (cytosol)
   Genes: (D_herbacea_M_contig182_4306_1) or (D_herbacea_M_contig5_11860_1) or (D_herbacea_M_contig16_3297_1) or (D_herbacea_M_contig525_12293_1) or (D_herbacea_M_contig18_4248_1) or (D_herbacea_M_contig115_1267_1) or (D_herbacea_M_contig153_3052_1) or (D_herbacea_M_contig18_4248_1 and D_herbacea_M_contig16_3297_1) or (D_herbacea_M_contig507_12049_1 and D_herbacea_M_contig117_1360_1 and D_herbacea_M_contig177_4087_1)

22. (3R)-3-Hydroxypalmitoyl-[acyl-carrier-protein] hydro-lyase
   a (3R)-3-hydroxytetradecanoyl-[acp] → a (2E)-tetradec-2-enoyl-[acp] + H2O  (cytosol)
   Genes: D_herbacea_M_contig267_7209_1

23. trans tetradec-2-enoyl-[acyl-carrier-protein] reductase
   a (2E)-tetradec-2-enoyl-[acp] + NADPH + H+ → a myristoyl-[acp] + NADP+  (cytosol)
   Genes: (D_herbacea_M_contig78_14781_1) or (D_herbacea_M_contig107_711_1)

24. 3-oxo-palmitoyl-[acyl-carrier protein] synthase
   a myristoyl-[acp] + a malonyl-[acp] + H+ → a 3-oxohexadecanoyl-[acp] + CO2 + a soluble [acyl-carrier protein]  (cytosol)
   Genes: (D_herbacea_M_contig27_7374_1) or (D_herbacea_M_contig328_8777_1) or (D_herbacea_M_contig27_7293_1) or (D_herbacea_M_contig328_8777_1 and D_herbacea_M_contig27_7293_1) or (D_herbacea_M_contig273_7425_1)

25. 3-oxo-palmitoyl-[acyl-carrier protein] reductase
   a 3-oxohexadecanoyl-[acp] + NADPH + H+ → a (3R)-3-hydroxyhexadecanoyl-[acp] + NADP+  (cytosol)
   Genes: (D_herbacea_M_contig5_11860_1) or (D_herbacea_M_contig18_4248_1) or (D_herbacea_M_contig182_4306_1) or (D_herbacea_M_contig525_12293_1) or (D_herbacea_M_contig16_3297_1) or (D_herbacea_M_contig153_3052_1)

26. (3R)-3-hydroxypalmitoyl-[acyl-carrier protein] hydro-lyase (hexadec-2-enoyl-[acyl-carrier protein]-forming)
   a (3R)-3-hydroxyhexadecanoyl-[acp] → H2O + a (2E)-hexadec-2-enoyl-[acp]  (cytosol)
   Genes: D_herbacea_M_contig267_7209_1

27. myristoyl-[acyl-carrier-protein] hydrolase
   a palmitoyl-[acp] + H2O → palmitate + a soluble [acyl-carrier protein] + H+  (cytosol)
   Genes: (D_herbacea_M_contig75_14635_1) or (D_herbacea_M_contig6_13215_1)

28. Palmitate:CoA ligase (AMP-forming)
   palmitate + CoA + ATP → palmitoyl-CoA + diphosphate + AMP  (cytosol)
   Genes: (D_herbacea_M_contig216_5717_1) or (D_herbacea_M_contig19_4495_1) or (D_herbacea_M_contig85_15388_1) or (D_herbacea_M_contig9_15644_1) or (D_herbacea_M_contig115_1282_1) or (D_herbacea_M_contig144_2603_1) or (D_herbacea_M_contig54_12480_1) or (D_herbacea_M_contig82_15211_1) or (D_herbacea_M_contig32_8532_1) or (D_herbacea_M_contig134_2153_1)

Genes: D_herbacea_M_contig267_7209_1, D_herbacea_M_contig18_4248_1, D_herbacea_M_contig182_4306_1, D_herbacea_M_contig525_12293_1, D_herbacea_M_contig5_11860_1, D_herbacea_M_contig16_3297_1, D_herbacea_M_contig153_3052_1, D_herbacea_M_contig507_12049_1, D_herbacea_M_contig117_1360_1, D_herbacea_M_contig177_4087_1, D_herbacea_M_contig115_1267_1, D_herbacea_M_contig78_14781_1, D_herbacea_M_contig107_711_1, D_herbacea_M_contig328_8777_1, D_herbacea_M_contig27_7374_1, D_herbacea_M_contig27_7293_1, D_herbacea_M_contig279_7556_1, D_herbacea_M_contig279_7557_1, D_herbacea_M_contig19_4463_1, D_herbacea_M_contig273_7425_1, D_herbacea_M_contig7_14169_1, D_herbacea_M_contig328_8776_1, D_herbacea_M_contig335_8939_1, D_herbacea_M_contig75_14635_1, D_herbacea_M_contig6_13215_1, D_herbacea_M_contig216_5717_1, D_herbacea_M_contig19_4495_1, D_herbacea_M_contig85_15388_1, D_herbacea_M_contig9_15644_1, D_herbacea_M_contig115_1282_1, D_herbacea_M_contig144_2603_1, D_herbacea_M_contig54_12480_1, D_herbacea_M_contig82_15211_1, D_herbacea_M_contig32_8532_1, D_herbacea_M_contig134_2153_1